IMP biosynthesis via salvage pathway in Fibrisoma limi BUZ 3

Class: Purine metabolism. Proteins placed by automatic annotation (unreviewed entries).

Sub-pathway: IMP from hypoxanthine
Step 1 of 1: hypoxanthine phosphoribosyltransferase (EC 2.4.2.8). Genes: BN8_05699 (I2GR42)
  IMP + diphosphate = hypoxanthine + 5-phospho-alpha-D-ribose 1-diphosphate [RHEA:17973]
  GMP + diphosphate = guanine + 5-phospho-alpha-D-ribose 1-diphosphate [RHEA:25424]
